Photosynthesis > calvin cycle > ribulose-1,5-bisphosphat carboxylase/oxygenase (RuBisCo) activity > RuBisCo assembly > RbcX assembly factor
Arabidopsis thaliana, MapMan bin assignment (Mercator4 X4, Ensembl Plants 39)

Identifier: 1.2.1.2.4
Parent bin: Photosynthesis > calvin cycle > ribulose-1,5-bisphosphat carboxylase/oxygenase (RuBisCo) activity > RuBisCo assembly

Genes assigned to this bin (2):
- RbcX1 (Chaperonin-like RbcX protein)
- RbcX2 (Chaperonin-like RbcX protein)
